Pathway: Terpenoid backbone biosynthesis - Saccharothrix camelliae
KEGG pathway scah00900
Organism: Saccharothrix camelliae (Prokaryotes > Bacteria > Actinomycetota > Saccharothrix)
The steps and any description are KEGG's general ones. This genome's genes are matched to them by orthology.
Only part of this genome's gene assignments is listed here.
Class: Metabolism > Metabolism of terpenoids and polyketides

Terpenoids, also known as isoprenoids, are a large class of natural products consisting of isoprene (C5) units. There are two biosynthetic pathways, the mevalonate pathway and the non-mevalonate pathway or the MEP/DOXP pathway, for the terpenoid building blocks: isopentenyl diphosphate (IPP) and dimethylallyl diphosphate (DMAPP). The action of prenyltransferases then generates higher-order building blocks: geranyl diphosphate (GPP), farsenyl diphosphate (FPP), and geranylgeranyl diphosphate (GGPP), which are the precursors of monoterpenoids (C10), sesquiterpenoids (C15), and diterpenoids (C20), respectively. Condensation of these building blocks gives rise to the precursors of sterols (C30) and carotenoids (C40). The MEP/DOXP pathway is absent in higher animals and fungi, but in green plants the MEP/DOXP and mevalonate pathways co-exist in separate cellular compartments. The MEP/DOXP pathway, operating in the plastids, is responsible for the formation of essential oil monoterpenes and linalyl acetate, some sesquiterpenes, diterpenes, and carotenoids and phytol. The mevalonate pathway, operating in the cytosol, gives rise to triterpenes, sterols, and most sesquiterpenes.

## Reactions
  2-C-Methyl-D-erythritol 2,4-cyclodiphosphate => 1-Hydroxy-2-methyl-2-butenyl 4-diphosphate. 2-C-Methyl-D-erythritol 2,4-cyclodiphosphate + 2 Reduced ferredoxin <=> 1-Hydroxy-2-methyl-2-butenyl 4-diphosphate + H2O + 2 Oxidized ferredoxin (R08689, EC 1.17.7.1). Catalysed by (E)-4-hydroxy-3-methylbut-2-enyl-diphosphate synthase: ispG (AB0F89_14670).
  2-C-Methyl-D-erythritol 2,4-cyclodiphosphate => 1-Hydroxy-2-methyl-2-butenyl 4-diphosphate. 1-Hydroxy-2-methyl-2-butenyl 4-diphosphate + H2O + Oxidized flavodoxin <=> 2-C-Methyl-D-erythritol 2,4-cyclodiphosphate + Reduced flavodoxin (R10859, EC 1.17.7.3). Catalysed by (E)-4-hydroxy-3-methylbut-2-enyl-diphosphate synthase: ispG.
